Organism: Tessaracoccus oleiagri. Proteins placed by automatic annotation (unreviewed entries).

Member: coproporphyrin ferrochelatase (EC 4.99.1.9). Genes: cpfC (SAMN04488242_0101, A0A1G9H5W2)
  Fe-coproporphyrin III + 2 H(+) = coproporphyrin III + Fe(2+) [RHEA:49572]

Pathway: protoheme biosynthesis (porphyrin-containing compound metabolism) in Tessaracoccus oleiagri.
